Thiamine metabolism - Malaciobacter mytili
KEGG pathway amyt00730
Organism: Malaciobacter mytili (Prokaryotes > Bacteria > Campylobacterota > Malaciobacter)
Derived from the reference map by orthology, which does not show that the pathway is active here.
Class: Metabolism > Metabolism of cofactors and vitamins

[Thiamine biosynthesis, prokaryotes, AIR (+ DXP/tyrosine) => TMP/TPP (module M00127, partly present)]
Step 1: Sulfur-carrier protein => Adenylyl-[sulfur-carrier protein]. Reaction R07459. No gene is listed for this step.
Step 2: Adenylyl-[sulfur-carrier protein] => Thiocarboxy-[sulfur-carrier protein]. [Enzyme]-S-sulfanylcysteine + Adenylyl-[sulfur-carrier protein] + Reduced acceptor <=> AMP + Thiocarboxy-[sulfur-carrier protein] + [Enzyme]-cysteine + Acceptor (R07461, EC 2.8.1.4). Catalysed by tRNA uracil 4-sulfurtransferase: thiI (AMYT_1614).
Step 3: New starting compound: L-Tyrosine => Iminoglycine. Reaction R10246. No gene is listed for this step.
Step 4: 1-Deoxy-D-xylulose 5-phosphate + Iminoglycine + Thiocarboxy-[sulfur-carrier protein] => 2-[(2R,5Z)-2-Carboxy-4-methylthiazol-5(2H)-ylidene]ethyl phosphate. 1-Deoxy-D-xylulose 5-phosphate + Iminoglycine + Thiocarboxy-[sulfur-carrier protein] <=> 2-[(2R,5Z)-2-Carboxy-4-methylthiazol-5(2H)-ylidene]ethyl phosphate + Sulfur-carrier protein + 2 H2O (R10247, EC 2.8.1.10). Catalysed by thiazole synthase: thiG (AMYT_0259).
Step 5: 2-[(2R,5Z)-2-Carboxy-4-methylthiazol-5(2H)-ylidene]ethyl phosphate => 2-(2-Carboxy-4-methylthiazol-5-yl)ethyl phosphate. Reaction R09977. No gene is listed for this step.
Step 6: New starting compound: Aminoimidazole ribotide => 4-Amino-2-methyl-5-(phosphooxymethyl)pyrimidine. Aminoimidazole ribotide + S-Adenosyl-L-methionine <=> 4-Amino-2-methyl-5-(phosphooxymethyl)pyrimidine + 5'-Deoxyadenosine + L-Methionine + Formate + CO (R03472, EC 4.1.99.17). Catalysed by phosphomethylpyrimidine synthase: thiC (AMYT_0162).
Step 7: 4-Amino-2-methyl-5-(phosphooxymethyl)pyrimidine => 4-Amino-5-hydroxymethyl-2-methylpyrimidine diphosphate. ATP + 4-Amino-2-methyl-5-(phosphooxymethyl)pyrimidine <=> ADP + 4-Amino-5-hydroxymethyl-2-methylpyrimidine diphosphate (R04509, EC 2.7.4.7). Catalysed by hydroxymethylpyrimidine/phosphomethylpyrimidine kinase: thiD (AMYT_2112).
Step 8: 4-Amino-5-hydroxymethyl-2-methylpyrimidine diphosphate + 2-(2-Carboxy-4-methylthiazol-5-yl)ethyl phosphate => Thiamin monophosphate. 4-Amino-5-hydroxymethyl-2-methylpyrimidine diphosphate + 2-(2-Carboxy-4-methylthiazol-5-yl)ethyl phosphate <=> Thiamin monophosphate + Diphosphate + CO2 (R10712, EC 2.5.1.3). Catalysed by thiamine-phosphate pyrophosphorylase: AMYT_0380, thiE (AMYT_0559).
Step 9: Thiamin monophosphate => Thiamin diphosphate. ATP + Thiamin monophosphate <=> ADP + Thiamin diphosphate (R00617, EC 2.7.4.16). Catalysed by thiamine-monophosphate kinase: thiL (AMYT_0949).

[Thiamine salvage pathway, HMP/HET => TMP (module M00899, partly present)]
Step 1: 5-(2-Hydroxyethyl)-4-methylthiazole => 4-Methyl-5-(2-phosphooxyethyl)thiazole. Reaction R04448. No gene is listed for this step.
Step 2: New starting compound: 4-Amino-5-hydroxymethyl-2-methylpyrimidine => 4-Amino-2-methyl-5-(phosphooxymethyl)pyrimidine. ATP + 4-Amino-5-hydroxymethyl-2-methylpyrimidine <=> ADP + 4-Amino-2-methyl-5-(phosphooxymethyl)pyrimidine (R03471, EC 2.7.1.49). Catalysed by hydroxymethylpyrimidine/phosphomethylpyrimidine kinase: thiD.
Step 3: 4-Amino-2-methyl-5-(phosphooxymethyl)pyrimidine => 4-Amino-5-hydroxymethyl-2-methylpyrimidine diphosphate. Reaction R04509 (thiD), as in step 7 of module M00127.
Step 4: 4-Amino-5-hydroxymethyl-2-methylpyrimidine diphosphate + 4-Methyl-5-(2-phosphooxyethyl)thiazole => Thiamin monophosphate. 4-Amino-5-hydroxymethyl-2-methylpyrimidine diphosphate + 4-Methyl-5-(2-phosphooxyethyl)thiazole <=> Diphosphate + Thiamin monophosphate (R03223, EC 2.5.1.3). Catalysed by thiamine-phosphate pyrophosphorylase: AMYT_0380, thiE.

[Further reactions]
  Thiamin diphosphate => Thiamin triphosphate. Thiamin diphosphate + ADP <=> Thiamin triphosphate + AMP (R11319, EC 2.7.4.3). Catalysed by adenylate kinase: adk (AMYT_0997).
  D-Glyceraldehyde 3-phosphate + Pyruvate => 1-Deoxy-D-xylulose 5-phosphate. Pyruvate + D-Glyceraldehyde 3-phosphate <=> 1-Deoxy-D-xylulose 5-phosphate + CO2 (R05636, EC 2.2.1.7). Catalysed by 1-deoxy-D-xylulose-5-phosphate synthase: dxs (AMYT_0304).
  [Enzyme]-cysteine + L-Cysteine => [Enzyme]-S-sulfanylcysteine. [Enzyme]-cysteine + L-Cysteine <=> [Enzyme]-S-sulfanylcysteine + L-Alanine (R07460, EC 2.8.1.7). Catalysed by cysteine desulfurase: iscS (AMYT_0813), AMYT_1126.
